Pathway: Biotin metabolism - Ochotona princeps (American pika)
KEGG pathway opi00780
Organism: Ochotona princeps (American pika) (Eukaryotes > Animals > Mammals > Lagomorpha)
Genes are placed on KEGG's reference pathway by orthology. The organism may not use every step.
Class: Metabolism > Metabolism of cofactors and vitamins

Reactions
Malonyl-[acp] methyl ester => 3-Ketoglutaryl-[acp] methyl ester. Malonyl-[acp] methyl ester + Malonyl-[acyl-carrier protein] <=> 3-Ketoglutaryl-[acp] methyl ester + CO2 + Acyl-carrier protein (R10115, EC 2.3.1.179). Catalysed by 3-oxoacyl-[acyl-carrier-protein] synthase II: OXSM (101518800).
Glutaryl-[acp] methyl ester => 3-Ketopimeloyl-[acp] methyl ester. Glutaryl-[acp] methyl ester + Malonyl-[acyl-carrier protein] <=> 3-Ketopimeloyl-[acp] methyl ester + CO2 + Acyl-carrier protein (R10119, EC 2.3.1.179). Catalysed by 3-oxoacyl-[acyl-carrier-protein] synthase II: OXSM.
Biotin => Biotinyl-5'-AMP. ATP + Biotin <=> Diphosphate + Biotinyl-5'-AMP (R01074, EC 6.3.4.10, 6.3.4.11, 6.3.4.15, 6.3.4.9). Catalysed by biotin---protein ligase: HLCS (101523312).
Biotinyl-5'-AMP => Holo-[carboxylase]. Biotinyl-5'-AMP + Apo-[carboxylase] <=> AMP + Holo-[carboxylase] (R05145, EC 6.3.4.10, 6.3.4.11, 6.3.4.15, 6.3.4.9). Catalysed by biotin---protein ligase: HLCS.
Biocytin => L-Lysine + Biotin. Biocytin + H2O <=> Biotin + L-Lysine (R01077, EC 3.5.1.12). Catalysed by biotinidase: BTD (101524102).
